Lipoprotein biosynthesis (signal peptide cleavage) in Actinopolymorpha singaporensis

Class: Protein modification. Proteins placed by automatic annotation (unreviewed entries).

Other members. Genes: lspA (SAMN04489717_4805, A0A1H1X3W3)
